A KEGG organism pathway
Organism: Nocardioides faecalis (Prokaryotes > Bacteria > Actinomycetota > Nocardioides)
Derived from the reference map by orthology, which does not show that the pathway is active here.

Reaction sequence 1:
1. Pantothenate => D-4'-Phosphopantothenate. ATP + Pantothenate <=> ADP + D-4'-Phosphopantothenate (R03018, EC 2.7.1.33). Catalysed by type I pantothenate kinase: coaA (KG111_14825); type III pantothenate kinase: KG111_01780.
2. D-4'-Phosphopantothenate => (R)-4'-Phosphopantothenoyl-L-cysteine. CTP + D-4'-Phosphopantothenate + L-Cysteine <=> CMP + Diphosphate + (R)-4'-Phosphopantothenoyl-L-cysteine (R04231, EC 6.3.2.5). Catalysed by phosphopantothenoylcysteine decarboxylase / phosphopantothenate---cysteine ligase: KG111_08175.
3. (R)-4'-Phosphopantothenoyl-L-cysteine => Pantetheine 4'-phosphate. (R)-4'-Phosphopantothenoyl-L-cysteine <=> Pantetheine 4'-phosphate + CO2 (R03269, EC 4.1.1.36). Catalysed by phosphopantothenoylcysteine decarboxylase / phosphopantothenate---cysteine ligase: KG111_08175.
4. Pantetheine 4'-phosphate <=> Dephospho-CoA. ATP + Pantetheine 4'-phosphate <=> Diphosphate + Dephospho-CoA (R03035, EC 2.7.7.3). Catalysed by pantetheine-phosphate adenylyltransferase: coaD (KG111_05205).
5. Dephospho-CoA => CoA. ATP + Dephospho-CoA <=> ADP + CoA (R00130, EC 2.7.1.24). Catalysed by dephospho-CoA kinase: KG111_10465.

Reaction sequence 2 (genes listed for only part of it):
1. L-Valine <=> 3-Methyl-2-oxobutanoic acid. L-Valine + 2-Oxoglutarate <=> 3-Methyl-2-oxobutanoic acid + L-Glutamate (R01214, EC 2.6.1.42). Catalysed by branched-chain amino acid aminotransferase: KG111_04690, KG111_07630.
2. 3-Methyl-2-oxobutanoic acid => 2-Dehydropantoate. 5,10-Methylenetetrahydrofolate + 3-Methyl-2-oxobutanoic acid + H2O <=> Tetrahydrofolate + 2-Dehydropantoate (R01226, EC 2.1.2.11). Catalysed by 3-methyl-2-oxobutanoate hydroxymethyltransferase: panB (KG111_06635).
3. 2-Dehydropantoate <=> (R)-Pantoate. Reaction R02472. No gene is listed for this step.
4. New starting compound: L-Aspartate => beta-Alanine. L-Aspartate <=> beta-Alanine + CO2 (R00489, EC 4.1.1.11). Catalysed by aspartate 1-decarboxylase: KG111_01765.
5. (R)-Pantoate + beta-Alanine => Pantothenate. ATP + (R)-Pantoate + beta-Alanine <=> AMP + Diphosphate + Pantothenate (R02473, EC 6.3.2.1). Catalysed by pantoate--beta-alanine ligase: panC (KG111_01760).

Further reactions:
- 3-Aminopropanal => beta-Alanine. 3-Aminopropanal + NAD+ + H2O <=> beta-Alanine + NADH + H+ (R00904, EC 1.2.1.3). Catalysed by aldehyde dehydrogenase (NAD+): KG111_02640, KG111_03705, KG111_14665.
- CoA + Apo-[acyl-carrier protein] => Acyl-carrier protein + Adenosine 3',5'-bisphosphate. CoA + Apo-[acyl-carrier protein] <=> Adenosine 3',5'-bisphosphate + Acyl-carrier protein (R01625, EC 2.7.8.7, 2.7.8.-). Catalysed by holo-[acyl-carrier protein] synthase: KG111_14815; 4'-phosphopantetheinyl transferase: KG111_02680.
- Pyruvate => (S)-2-Acetolactate. (S)-2-Acetolactate + CO2 <=> 2 Pyruvate (R00226, EC 2.2.1.6). Catalysed by acetolactate synthase I/II/III large subunit: KG111_04525; acetolactate synthase I/III small subunit: ilvN (KG111_04530).
- (S)-2-Acetolactate => (R)-2,3-Dihydroxy-3-methylbutanoate. (R)-2,3-Dihydroxy-3-methylbutanoate + NADP+ <=> (S)-2-Acetolactate + NADPH + H+ (R04439, EC 1.1.1.86). Catalysed by ketol-acid reductoisomerase: ilvC (KG111_04535).
- (R)-2,3-Dihydroxy-3-methylbutanoate => 3-Methyl-2-oxobutanoic acid. (R)-2,3-Dihydroxy-3-methylbutanoate <=> 3-Methyl-2-oxobutanoic acid + H2O (R04441, EC 4.2.1.9). Catalysed by dihydroxy-acid dehydratase: ilvD (KG111_04510).
- 5,6-Dihydrouracil => 3-Ureidopropionate. 5,6-Dihydrouracil + H2O <=> 3-Ureidopropionate (R02269, EC 3.5.2.2). Catalysed by dihydropyrimidinase: hydA (KG111_00345).
- 3-Ureidopropionate => beta-Alanine. 3-Ureidopropionate + H2O <=> beta-Alanine + CO2 + Ammonia (R00905, EC 3.5.1.6). Catalysed by beta-ureidopropionase: KG111_00340; beta-ureidopropionase / N-carbamoyl-L-amino-acid hydrolase: KG111_07475.
- Pantetheine => Pantetheine 4'-phosphate. ATP + Pantetheine <=> ADP + Pantetheine 4'-phosphate (R02971, EC 2.7.1.33). Catalysed by type I pantothenate kinase: coaA; type III pantothenate kinase: KG111_01780.
- N-((R)-Pantothenoyl)-L-cysteine => (R)-4'-Phosphopantothenoyl-L-cysteine. ATP + N-((R)-Pantothenoyl)-L-cysteine <=> ADP + (R)-4'-Phosphopantothenoyl-L-cysteine (R04391, EC 2.7.1.33). Catalysed by type I pantothenate kinase: coaA; type III pantothenate kinase: KG111_01780.

This pathway is Pantothenate and CoA biosynthesis - Nocardioides faecalis.
KEGG pathway nfc00770
Class: Metabolism > Metabolism of cofactors and vitamins

Modules complete in this genome:
- Valine/isoleucine biosynthesis, pyruvate => valine / 2-oxobutanoate => isoleucine (M00019)
- Coenzyme A biosynthesis, pantothenate => CoA (M00120)
